Thiamine metabolism - Microlunatus sp. Gsoil 973
KEGG pathway micg00730
Organism: Microlunatus sp. Gsoil 973 (Prokaryotes > Bacteria > Actinomycetota > Microlunatus)
Genes are placed on KEGG's reference pathway by orthology. The organism may not use every step.
Class: Metabolism > Metabolism of cofactors and vitamins

Thiamine salvage pathway, HMP/HET => TMP (module M00899, complete in this genome):
1) 5-(2-Hydroxyethyl)-4-methylthiazole => 4-Methyl-5-(2-phosphooxyethyl)thiazole. ATP + 5-(2-Hydroxyethyl)-4-methylthiazole <=> ADP + 4-Methyl-5-(2-phosphooxyethyl)thiazole (R04448, EC 2.7.1.50). Catalysed by hydroxyethylthiazole kinase: thiM (GJV80_03770).
2) New starting compound: 4-Amino-5-hydroxymethyl-2-methylpyrimidine => 4-Amino-2-methyl-5-(phosphooxymethyl)pyrimidine. ATP + 4-Amino-5-hydroxymethyl-2-methylpyrimidine <=> ADP + 4-Amino-2-methyl-5-(phosphooxymethyl)pyrimidine (R03471, EC 2.7.1.49). Catalysed by hydroxymethylpyrimidine/phosphomethylpyrimidine kinase: thiD (GJV80_03760).
3) 4-Amino-2-methyl-5-(phosphooxymethyl)pyrimidine => 4-Amino-5-hydroxymethyl-2-methylpyrimidine diphosphate. ATP + 4-Amino-2-methyl-5-(phosphooxymethyl)pyrimidine <=> ADP + 4-Amino-5-hydroxymethyl-2-methylpyrimidine diphosphate (R04509, EC 2.7.4.7). Catalysed by hydroxymethylpyrimidine/phosphomethylpyrimidine kinase: thiD.
4) 4-Amino-5-hydroxymethyl-2-methylpyrimidine diphosphate + 4-Methyl-5-(2-phosphooxyethyl)thiazole => Thiamin monophosphate. 4-Amino-5-hydroxymethyl-2-methylpyrimidine diphosphate + 4-Methyl-5-(2-phosphooxyethyl)thiazole <=> Diphosphate + Thiamin monophosphate (R03223, EC 2.5.1.3). Catalysed by thiamine-phosphate pyrophosphorylase: GJV80_02680, thiE (GJV80_03765).

Thiamine biosynthesis, archaea, AIR (+ NAD+) => TMP/TPP (module M00896, partly present):
1) Glycine + NAD+ => ADP-5-ethyl-4-methylthiazole-2-carboxylate. Reaction R12026. No gene is listed for this step.
2) ADP-5-ethyl-4-methylthiazole-2-carboxylate => 2-(2-Carboxy-4-methylthiazol-5-yl)ethyl phosphate. Reaction R10711. No gene is listed for this step.
3) New starting compound: Aminoimidazole ribotide => 4-Amino-2-methyl-5-(phosphooxymethyl)pyrimidine. Reaction R03472. No gene is listed for this step.
4) 4-Amino-2-methyl-5-(phosphooxymethyl)pyrimidine => 4-Amino-5-hydroxymethyl-2-methylpyrimidine diphosphate. Reaction R04509 (thiD), as in step 3 of module M00899.
5) 4-Amino-5-hydroxymethyl-2-methylpyrimidine diphosphate + 2-(2-Carboxy-4-methylthiazol-5-yl)ethyl phosphate => Thiamin monophosphate. 4-Amino-5-hydroxymethyl-2-methylpyrimidine diphosphate + 2-(2-Carboxy-4-methylthiazol-5-yl)ethyl phosphate <=> Thiamin monophosphate + Diphosphate + CO2 (R10712, EC 2.5.1.3). Catalysed by thiamine-phosphate pyrophosphorylase: GJV80_02680, thiE.
6) Thiamin monophosphate => Thiamin diphosphate. ATP + Thiamin monophosphate <=> ADP + Thiamin diphosphate (R00617, EC 2.7.4.16). Catalysed by thiamine-monophosphate kinase: GJV80_09985.

Further reactions:
- Thiamin monophosphate => Thiamine. Thiamin monophosphate + H2O <=> Thiamine + Orthophosphate (R02135, EC 3.1.3.1, 3.1.3.100). Catalysed by alkaline phosphatase: phoA (GJV80_13480); ribosome biogenesis GTPase / thiamine phosphate phosphatase: rsgA (GJV80_05030).
- Thiamin diphosphate => Thiamin monophosphate. Thiamin diphosphate + H2O <=> Thiamin monophosphate + Orthophosphate (R00615, EC 3.6.1.-). Catalysed by ribosome biogenesis GTPase / thiamine phosphate phosphatase: rsgA.
- Thiamin diphosphate => Thiamin triphosphate. Thiamin diphosphate + ADP <=> Thiamin triphosphate + AMP (R11319, EC 2.7.4.3). Catalysed by adenylate kinase: GJV80_22075.
- Thiamine => 4-Amino-5-hydroxymethyl-2-methylpyrimidine + 5-(2-Hydroxyethyl)-4-methylthiazole. Thiamine + H2O <=> 4-Amino-5-hydroxymethyl-2-methylpyrimidine + 5-(2-Hydroxyethyl)-4-methylthiazole + H+ (R02133, EC 3.5.99.2). Catalysed by thiaminase (transcriptional activator TenA): GJV80_03755.
- 4-Amino-5-aminomethyl-2-methylpyrimidine => 4-Amino-5-hydroxymethyl-2-methylpyrimidine. 4-Amino-5-aminomethyl-2-methylpyrimidine + H2O <=> 4-Amino-5-hydroxymethyl-2-methylpyrimidine + Ammonia (R09993, EC 3.5.99.2). Catalysed by thiaminase (transcriptional activator TenA): GJV80_03755.
- [Enzyme]-cysteine + L-Cysteine => [Enzyme]-S-sulfanylcysteine. [Enzyme]-cysteine + L-Cysteine <=> [Enzyme]-S-sulfanylcysteine + L-Alanine (R07460, EC 2.8.1.7). Catalysed by cysteine desulfurase: GJV80_05650.

Modules complete in this genome:
- Thiamine salvage pathway, HMP/HET => TMP (M00899)
